cGMP-PKG signaling pathway - Aotus nancymaae (Ma's night monkey)
KEGG pathway anan04022
Organism: Aotus nancymaae (Ma's night monkey) (Eukaryotes > Animals > Mammals > Primates)
Derived from the reference map by orthology, which does not show that the pathway is active here.
Class: Environmental Information Processing > Signal transduction

Interactions and regulation (reference wiring, genes placed by orthology)
  AGTR1 group (AGTR1, EDNRA, ADRA1A, ADRA1B, ADRA1D, ADRA2A, ADRA2B, ADRA2C) activates GNA11/105725245 [GNAQ] and GNA12/GNA13.
  AGTR1 group indirectly activates TRPC6.
  GNA11/105725245 [GNAQ] activates PLCB1 group (PLCB1, PLCB4, PLCB2, PLCB3).
  PLCB1 group activates D-myo-Inositol 1,4,5-trisphosphate.
  D-myo-Inositol 1,4,5-trisphosphate activates ITPR1/ITPR2/ITPR3.
  GNA12/GNA13 indirectly activates RHOA/105716793 [RHOA].
  RHOA/105716793 [RHOA] activates ROCK1/ROCK2.
  ROCK1/ROCK2 inhibits PPP1CA group (PPP1CA, PPP1CC, PPP1CB, PPP1R12A, 105724343 [PPP1C]) by phosphorylation.
  PPP1CA group inhibits MYL9 by phosphorylation.
  PPP3CC group (PPP3CC, PPP3CA, PPP3CB, PPP3R2, PPP3R1) activates NFATC1 group (NFATC1, NFATC2, NFATC3, NFATC4) by dephosphorylation.
  NFATC1 group binds MEF2A group (MEF2A, MEF2B, MEF2C, MEF2D) and the complex of GATA4 + SRF.
  NFATC1 group induces expression of 105727355 [MYH6_7], NPPB and TRPC6.
  Calcium cation activates CALML3 group (CALML3, CALML5, CALM3, CALML4, CALM1, CALML6, CALM2).
  CALML3 group activates MYLK3 group (MYLK3, MYLK2, MYLK4, MYLK).
  MYLK3 group activates MYL9 by phosphorylation.
  NPPA activates NPR1.
  NPR1 activates 3',5'-Cyclic GMP.
  3',5'-Cyclic GMP activates PRKG1/PRKG2, CNGA1/105714088 [CNGB1] and PDE2A.
  3',5'-Cyclic GMP inhibits PDE3A/PDE3B.
  PRKG1/PRKG2 activates SLC8A3/SLC8A2/SLC8A1, ATP1A2 group (ATP1A2, ATP1A1, ATP1A3, ATP1B3, ATP1B1, ATP1B2, ATP1B4, FXYD2, 105715499 [ATP1A], 105717619 [ATP1B]) and ATP2B3 group (ATP2B3, ATP2B4, ATP2B1, ATP2B2).
  PRKG1/PRKG2 indirectly activates PRKCE.
  PRKG1/PRKG2 activates KCNMB1 group (KCNMB1, KCNMB2, KCNMB4, 110567752 [KCNMB4]), RGS2, GTF2I, IRAG1, PLN, CREB1 group (CREB1, ATF2, ATF4, CREB3L3, CREB3L1, CREB3, CREB3L2, CREB3L4, CREB5, ATF6B), BAD, VASP, RAF1 and PPP1CA group by phosphorylation.
  PRKG1/PRKG2 inhibits TRPC6, CACNA1C group (CACNA1C, CACNA1D, CACNA1F, CACNA1S) and PLCB1 group by phosphorylation.
  RGS2 indirectly inhibits GNA11/105725245 [GNAQ].
  KCNMB1 group inhibits CACNA1C group.
  IRAG1 inhibits ITPR1/ITPR2/ITPR3.
  PLN binds ATP2A3/ATP2A1/ATP2A2.
  PRKCE activates KCNJ8.
  RAF1 activates MAP2K1/MAP2K2 by phosphorylation.
  MAP2K1/MAP2K2 activates MAPK3/MAPK1 by phosphorylation.
  NPPB activates NPR1.
  NPPC activates NPR2.
  NPR2 activates 3',5'-Cyclic GMP.
  ADCY1 group (ADCY1, ADCY2, ADCY3, ADCY4, ADCY5, ADCY6, ADCY7, ADCY8, ADCY9) activates 3',5'-Cyclic AMP.
  Hydrogen peroxide indirectly activates PRKCE.
  PRKCE inhibits VDAC1 group (VDAC1, VDAC2, VDAC3, SLC25A6, SLC25A4, SLC25A31, SLC25A5, PPIF, 105715904 [VDAC1]).
  INS activates INSR.
  INSR activates IRS1/IRS2/IRS4.
  IRS1/IRS2/IRS4 activates PIK3CG/PIK3R5/PIK3R6.
  PIK3CG/PIK3R5/PIK3R6 activates AKT3/AKT2/AKT1.
  AKT3/AKT2/AKT1 activates NOS3 by phosphorylation.
  NOS3 activates Nitric oxide.
  Nitric oxide activates GUCY1A1 group (GUCY1A1, GUCY1A2, GUCY1B1, 105726699 [GUCY1B]).
  GUCY1A1 group activates 3',5'-Cyclic GMP.
  KNG1 activates BDKRB2.
  BDKRB2 activates GNAI1/GNAI2/GNAI3.
  GNAI1/GNAI2/GNAI3 activates PIK3CG/PIK3R5/PIK3R6.
  Adenosine activates ADORA1/ADORA3.
  ADORA1/ADORA3 activates GNAI1/GNAI2/GNAI3.
  OPRD1 activates GNAI1/GNAI2/GNAI3.
  ADRB1/ADRB2/ADRB3 activates GNAI1/GNAI2/GNAI3.
  GNAI1/GNAI2/GNAI3 activates NOS3.

Genes
  MYLK3 (105712283): myosin-light-chain kinase [K00907; EC 2.7.11.18]
  MYLK2 (105719257): myosin-light-chain kinase [K00907; EC 2.7.11.18]
  MYLK4 (105725729): myosin-light-chain kinase [K00907; EC 2.7.11.18]
  MYLK (105733655): myosin-light-chain kinase [K00907; EC 2.7.11.18]
  FXYD2 (105719467): (RefSeq) sodium\/potassium-transporting ATPase subunit gamma isoform X1 [K01538]
  ATP1A2 (105715364): sodium/potassium-transporting ATPase subunit alpha [K01539; EC 7.2.2.13]
  105715499: sodium/potassium-transporting ATPase subunit alpha [K01539; EC 7.2.2.13]
  ATP1A1 (105721727): sodium/potassium-transporting ATPase subunit alpha [K01539; EC 7.2.2.13]
  ATP1A3 (105723479): sodium/potassium-transporting ATPase subunit alpha [K01539; EC 7.2.2.13]
  ATP1B3 (105706562): sodium/potassium-transporting ATPase subunit beta [K01540]
  ATP1B1 (105711660): sodium/potassium-transporting ATPase subunit beta [K01540]
  105717619: sodium/potassium-transporting ATPase subunit beta [K01540]
  ATP1B2 (105720807): sodium/potassium-transporting ATPase subunit beta [K01540]
  ATP1B4 (105733264): sodium/potassium-transporting ATPase subunit beta [K01540]
  BAD (105724476): Bcl-2-antagonist of cell death [K02158]
  CALML3 (105710857): calmodulin-like protein 3 [K02183]
  CALML5 (105710863): calmodulin-like protein 5 [K02183]
  CALM3 (105713083): calmodulin-3 [K02183]
  CALML4 (105716601): LOW QUALITY PROTEIN: calmodulin-like protein 4 [K02183]
  CALM1 (105717755): calmodulin-1 [K02183]
  CALML6 (105727773): calmodulin-like protein 6 isoform X1 [K02183]
  CALM2 (105731825): calmodulin-2 [K02183]
  GTF2I (105714924): transcription initiation factor TFII-I [K03121]
  KNG1 (105729889): kininogen-1 [K03898]
  BDKRB2 (105730212): B2 bradykinin receptor isoform X2 [K03916]
  ADRA1A (105705332): adrenergic receptor alpha-1A [K04135]
  ADRA1B (105723186): adrenergic receptor alpha-1B [K04136]
  ADRA1D (105719341): adrenergic receptor alpha-1D [K04137]
  ADRA2A (105715789): adrenergic receptor alpha-2A [K04138]
  ADRA2B (105711879): adrenergic receptor alpha-2B [K04139]
  ADRA2C (105705260): adrenergic receptor alpha-2C [K04140]
  ADRB1 (110569502): adrenergic receptor beta-1 [K04141]
  ADRB2 (105719106): adrenergic receptor beta-2 [K04142]
  ADRB3 (105733525): adrenergic receptor beta-3 [K04143]
  AGTR1 (105706627): (RefSeq) type-1 angiotensin II receptor [K04166]
  EDNRA (105718344): endothelin receptor type A [K04197]
  OPRD1 (105708520): delta-type opioid receptor [K04213]
  ADORA1 (105722160): adenosine receptor A1 [K04265]
  ADORA3 (105727939): adenosine receptor A3 [K04268]
  GNA12 (105719502): guanine nucleotide-binding protein subunit alpha-12 [K04346]
  PPP3CC (105705353): serine/threonine-protein phosphatase 2B catalytic subunit [K04348; EC 3.1.3.16]
  PPP3CA (105706267): serine/threonine-protein phosphatase 2B catalytic subunit [K04348; EC 3.1.3.16]
  PPP3CB (105722614): serine/threonine-protein phosphatase 2B catalytic subunit [K04348; EC 3.1.3.16]
  RAF1 (105730825): RAF proto-oncogene serine/threonine-protein kinase [K04366; EC 2.7.11.1]
  MAP2K1 (105718717): mitogen-activated protein kinase kinase 1 [K04368; EC 2.7.12.2]
  MAP2K2 (105706136): mitogen-activated protein kinase kinase 2 [K04369; EC 2.7.12.2]
  MAPK3 (105725499): mitogen-activated protein kinase 1/3 [K04371; EC 2.7.11.24]
  MAPK1 (105726903): mitogen-activated protein kinase 1/3 [K04371; EC 2.7.11.24]
  ATF4 (105721811): cyclic AMP-dependent transcription factor ATF-4 [K04374]
  SRF (105714653): serum response factor [K04378]
  NFATC1 (105731635): nuclear factor of activated T-cells, cytoplasmic 1 [K04446]
  ATF2 (105730599): cyclic AMP-dependent transcription factor ATF-2 [K04450]
  MEF2C (105734652): MADS-box transcription enhancer factor 2C [K04454]
  AKT3 (105711102): RAC serine/threonine-protein kinase [K04456; EC 2.7.11.1]
  AKT2 (105723415): RAC serine/threonine-protein kinase [K04456; EC 2.7.11.1]
  AKT1 (105730139): RAC serine/threonine-protein kinase [K04456; EC 2.7.11.1]
  105716793: transforming protein RhoA [K04513]
  RHOA (105727691): (RefSeq) transforming protein RhoA [K04513]
  ROCK1 (105712079): Rho-associated protein kinase 1 [K04514; EC 2.7.11.39]
  INS (105719893): insulin [K04526]
  INSR (105705813): insulin receptor [K04527; EC 2.7.10.1]
  GNAI1 (105726943): guanine nucleotide-binding protein G(i) subunit alpha [K04630]
  GNAI2 (105727720): guanine nucleotide-binding protein G(i) subunit alpha [K04630]
  GNAI3 (105727858): guanine nucleotide-binding protein G(i) subunit alpha [K04630]
  105725245: guanine nucleotide-binding protein G(q) subunit alpha [K04634]
  GNA11 (105706181): guanine nucleotide-binding protein subunit alpha-11 [K04635]
  GNA13 (105718196): guanine nucleotide-binding protein subunit alpha-13 [K04639]
  CACNA1C (105733730): voltage-dependent calcium channel L type alpha-1C [K04850]
  CACNA1D (105722924): voltage-dependent calcium channel L type alpha-1D [K04851]
  CACNA1F (105730410): voltage-dependent calcium channel L type alpha-1F [K04853]
  CACNA1S (105721932): voltage-dependent calcium channel L type alpha-1S [K04857]
  KCNMB1 (105723225): potassium large conductance calcium-activated channel subfamily M beta member 1 [K04937]
  KCNMB2 (105730829): potassium large conductance calcium-activated channel subfamily M beta member 2 [K04938]
  KCNMB4 (105709397): potassium large conductance calcium-activated channel subfamily M beta member 4 [K04941]
  110567752: potassium large conductance calcium-activated channel subfamily M beta member 4 [K04941]
  CNGA1 (105709299): cyclic nucleotide gated channel alpha 1 [K04948]
  105714088: cyclic nucleotide gated channel beta 1 [K04952]
  ITPR1 (105730754): inositol 1,4,5-trisphosphate receptor type 1 [K04958]
  ITPR2 (105720568): inositol 1,4,5-trisphosphate receptor type 2 isoform X1 [K04959]
  ITPR3 (105723551): inositol 1,4,5-trisphosphate receptor type 3 [K04960]
  TRPC6 (105719044): transient receptor potential cation channel subfamily C member 6 [K04969]
  KCNJ8 (105720542): potassium inwardly-rectifying channel subfamily J member 8 [K05001]
  SLC8A3 (105707281): (RefSeq) sodium\/calcium exchanger 3 isoform X1 [K05849]
  SLC8A2 (105713011): (RefSeq) sodium\/calcium exchanger 2 [K05849]
  SLC8A1 (105716086): (RefSeq) sodium\/calcium exchanger 1 isoform X1 [K05849]
  ATP2B3 (105707105): P-type Ca2+ transporter type 2B [K05850; EC 7.2.2.10]
  ATP2B4 (105721922): P-type Ca2+ transporter type 2B [K05850; EC 7.2.2.10]
  ATP2B1 (105728788): P-type Ca2+ transporter type 2B [K05850; EC 7.2.2.10]
  ATP2B2 (105730477): P-type Ca2+ transporter type 2B [K05850; EC 7.2.2.10]
  PLN (105715676): (RefSeq) cardiac phospholamban [K05852]
  ATP2A3 (105714442): P-type Ca2+ transporter type 2A [K05853; EC 7.2.2.10]
  ATP2A1 (105725523): P-type Ca2+ transporter type 2A [K05853; EC 7.2.2.10]
  ATP2A2 (105728628): P-type Ca2+ transporter type 2A [K05853; EC 7.2.2.10]
  PLCB1 (105719088): 1-phosphatidylinositol 4,5-bisphosphate phosphodiesterase beta-1 isoform X1 [K05858; EC 3.1.4.11]
  PLCB4 (105719371): 1-phosphatidylinositol 4,5-bisphosphate phosphodiesterase beta-4 isoform X1 [K05858; EC 3.1.4.11]
  PLCB2 (105724146): 1-phosphatidylinositol 4,5-bisphosphate phosphodiesterase beta-2 isoform X1 [K05858; EC 3.1.4.11]
  PLCB3 (105724477): 1-phosphatidylinositol 4,5-bisphosphate phosphodiesterase beta-3 isoform X1 [K05858; EC 3.1.4.11]
  VDAC1 (105709659): voltage-dependent anion channel protein 1 [K05862]
  105715904: voltage-dependent anion channel protein 1 [K05862]
  SLC25A6 (105711955): (RefSeq) ADP\/ATP translocase 3 [K05863]
  SLC25A4 (105717585): (RefSeq) ADP\/ATP translocase 1 [K05863]
  SLC25A31 (105731354): (RefSeq) ADP\/ATP translocase 4 isoform X1 [K05863]
  SLC25A5 (105733437): (RefSeq) ADP\/ATP translocase 2 [K05863]
  CREB1 (105712804): cyclic AMP-responsive element-binding protein 1 [K05870]
  PPP3R2 (105727320): serine/threonine-protein phosphatase 2B regulatory subunit [K06268]
  PPP3R1 (105733274): serine/threonine-protein phosphatase 2B regulatory subunit [K06268]
  PPP1CA (105717609): serine/threonine-protein phosphatase PP1-alpha catalytic subunit [K06269; EC 3.1.3.16]
  105724343: serine\/threonine-protein phosphatase PP1-gamma catalytic subunit-like [K06269; EC 3.1.3.16]
  PPP1CC (105728614): serine/threonine-protein phosphatase PP1-gamma catalytic subunit [K06269; EC 3.1.3.16]
  PPP1CB (105733161): serine/threonine-protein phosphatase PP1-beta catalytic subunit [K06269; EC 3.1.3.16]
  PPP1R12A (105709893): protein phosphatase 1 regulatory subunit 12A [K06270]
  VASP (105713076): vasodilator-stimulated phosphoprotein [K06274]
  IRS2 (105709100): insulin receptor substrate 2 [K07187]
  PRKG1 (105727594): cGMP-dependent protein kinase 1 [K07376; EC 2.7.11.12]
  ADCY1 (105721461): adenylate cyclase type 1 [K08041; EC 4.6.1.1]
  ADCY2 (105732981): adenylate cyclase type 2 [K08042; EC 4.6.1.1]
  ADCY3 (105717935): adenylate cyclase type 3 isoform X1 [K08043; EC 4.6.1.1]
  ADCY4 (105727843): adenylate cyclase type 4 isoform X1 [K08044; EC 4.6.1.1]
  ADCY5 (105733651): adenylate cyclase type 5 isoform X2 [K08045; EC 4.6.1.1]
  ADCY6 (105709451): adenylate cyclase type 6 isoform X3 [K08046; EC 4.6.1.1]
  ADCY7 (105730804): adenylate cyclase type 7 [K08047; EC 4.6.1.1]
  ADCY8 (105723783): adenylate cyclase type 8 isoform X1 [K08048; EC 4.6.1.1]
  ADCY9 (105709814): adenylate cyclase type 9 isoform X1 [K08049; EC 4.6.1.1]
  CREB5 (105713960): cyclic AMP-responsive element-binding protein 5 [K09047]
  CREB3L3 (105705836): cyclic AMP-responsive element-binding protein 3 [K09048]
  CREB3L1 (105717325): cyclic AMP-responsive element-binding protein 3 [K09048]
  CREB3 (105724596): cyclic AMP-responsive element-binding protein 3 [K09048]
  CREB3L2 (105726304): cyclic AMP-responsive element-binding protein 3 [K09048]
  CREB3L4 (105733619): cyclic AMP-responsive element-binding protein 3 [K09048]
  ATF6B (105706381): cyclic AMP-dependent transcription factor ATF-6 beta [K09049]
  GATA4 (105720709): GATA-binding protein 4 [K09183]
  MEF2A (105707636): MADS-box transcription enhancer factor 2A [K09260]
  MEF2B (105710950): MADS-box transcription enhancer factor 2B [K09261]
  MEF2D (105715444): (RefSeq) myocyte-specific enhancer factor 2D isoform X1 [K09262]
  PPIF (105726724): peptidyl-prolyl isomerase F (cyclophilin D) [K09565; EC 5.2.1.8]
  GUCY1A1 (105714544): guanylate cyclase soluble subunit alpha [K12318; EC 4.6.1.2]
  GUCY1A2 (105732403): guanylate cyclase soluble subunit alpha [K12318; EC 4.6.1.2]
  GUCY1B1 (105714543): guanylate cyclase soluble subunit beta [K12319; EC 4.6.1.2]
  105726699: guanylate cyclase soluble subunit beta [K12319; EC 4.6.1.2]
  NPR1 (105733626): atrial natriuretic peptide receptor 1 [K12323; EC 4.6.1.2]
  NPR2 (105724597): atrial natriuretic peptide receptor 2 [K12324; EC 4.6.1.2]
  NPPA (105731777): natriuretic peptide A [K12334]
  NPPB (105731729): natriuretic peptide B [K12335]
  NPPC (105704699): natriuretic peptide C [K12336]
  IRAG1 (105720262): (RefSeq) inositol 1,4,5-triphosphate receptor associated 1 isoform X3 [K12337]
  MYL9 (105719168): myosin regulatory light chain 9 [K12755]
  NOS3 (105710740): nitric-oxide synthase, endothelial [K13242; EC 1.14.13.39]
  PDE3B (105720231): cGMP-inhibited 3',5'-cyclic phosphodiesterase B [K13296; EC 3.1.4.17]
  PDE5A (105731293): cGMP-specific 3',5'-cyclic phosphodiesterase [K13762; EC 3.1.4.35]
  VDAC2 (105716126): voltage-dependent anion channel protein 2 [K15040]
  VDAC3 (105733534): voltage-dependent anion channel protein 3 [K15041]
  IRS1 (105712891): insulin receptor substrate 1 [K16172]
  NFATC2 (105727522): nuclear factor of activated T-cells, cytoplasmic 2 [K17332]
  NFATC3 (105706783): nuclear factor of activated T-cells, cytoplasmic 3 [K17333]
  NFATC4 (105727884): nuclear factor of activated T-cells, cytoplasmic 4 [K17334]
  ROCK2 (105707777): Rho-associated protein kinase 2 [K17388; EC 2.7.11.39]
  IRS4 (105716928): insulin receptor substrate 4 [K17446]
  105727355: myosin-6 [K17751]
  PRKCE (105716048): protein kinase C epsilon type isoform X1 [K18050; EC 2.7.11.13]
  RGS2 (105711794): regulator of G-protein signaling 2 [K18154]
  PDE2A (105720391): cGMP-dependent 3',5'-cyclic phosphodiesterase [K18283; EC 3.1.4.17]
  PDE3A (105713851): cGMP-inhibited 3',5'-cyclic phosphodiesterase A [K19021; EC 3.1.4.17]
  PRKG2 (105713365): cGMP-dependent protein kinase 2 [K19477; EC 2.7.11.12]
  PIK3CG (105720275): (RefSeq) phosphatidylinositol 4,5-bisphosphate 3-kinase catalytic subunit gamma isoform [K21289; EC 2.7.1.153]
  PIK3R5 (105720843): (RefSeq) phosphoinositide 3-kinase regulatory subunit 5 isoform X1 [K21290]
  PIK3R6 (105720845): (RefSeq) phosphoinositide 3-kinase regulatory subunit 6 isoform X1 [K21290]
